One subsystem of Gut microbiome atlas model msp_1831, a genome-scale metabolic model of unclassified Lachnospiraceae (metagenomic species pangenome msp_1831): 3 reactions.
The model file names no subsystems; reactions are grouped by the subsystem or pathway that their identifiers have in BiGG, VMH, KEGG or MetaCyc, so a group may be only a fragment of its pathway.

1. ATP:D-fructose-6-phosphate 1-phosphotransferase, EC 2.7.1.11
   ATP + D-fructose-6-phosphate => ADP + D-fructose-1,6-bisphosphate  (cytosol)

2. D-Fructose-1,6-bisphosphate D-glyceraldehyde-3-phosphate-lyase, EC 4.1.2.13
   D-fructose-1,6-bisphosphate <=> Glycerone-phosphate + Glyceraldehyde3-phosphate  (cytosol)

3. Hydrogen:(acceptor) oxidoreductase, EC 1.12.98.1
   Coenzyme F420 + H2 => Reduced coenzyme F420  (cytosol)

Subsystem: Methane metabolism